Organism: Rugamonas fusca. Proteins placed by automatic annotation (unreviewed entries).

Sub-pathway: protein N(6)-(lipoyl)lysine from octanoyl-[acyl-carrier-protein]
Step 1 of 2: lipoyl(octanoyl) transferase (EC 2.3.1.181). Genes: lipB (H3H36_05350, A0A7W2EF58)
  octanoyl-[ACP] + L-lysyl-[protein] = N(6)-octanoyl-L-lysyl-[protein] + holo-[ACP] + H(+) [RHEA:17665]
Step 2 of 2: lipoyl synthase (EC 2.8.1.8). Genes: lipA (H3H36_05345, A0A7W2EF76)
  [[Fe-S] cluster scaffold protein carrying a second [4Fe-4S](2+) cluster] + N(6)-octanoyl-L-lysyl-[protein] + 2 oxidized [2Fe-2S]-[ferredoxin] + 2 S-adenosyl-L-methionine + 4 H(+) = [[Fe-S] cluster scaffold protein] + N(6)-[(R)-dihydrolipoyl]-L-lysyl-[protein] + 4 Fe(3+) + 2 hydrogen sulfide + 2 5'-deoxyadenosine + 2 L-methionine + 2 reduced [2Fe-2S]-[ferredoxin] [RHEA:16585]

Pathway: protein lipoylation via endogenous pathway (protein modification) in Rugamonas fusca.
